Organism: Paraburkholderia diazotrophica. Proteins placed by automatic annotation (unreviewed entries).

Sub-pathway: FMN from riboflavin (ATP route)
Step 1 of 1: riboflavin kinase (EC 2.7.1.26); FAD synthase (EC 2.7.7.2). Genes: SAMN05192539_1008199 (A0A1H6XT01)
  riboflavin + ATP = FMN + ADP + H(+) [RHEA:14357]
  FMN + ATP + H(+) = FAD + diphosphate [RHEA:17237]

Pathway: FMN biosynthesis (cofactor biosynthesis) in Paraburkholderia diazotrophica.
